Response to Aluminum stress

Organism: Eucalyptus grandis
Source: Plant Reactome R-EGR-9639136; GO: response to aluminum ion (GO:0010044)

Inferred computationally, by protein orthology, from the curated rice pathway; names of forms and residue numbers follow that pathway's proteins.

Part of: Response to heavy metals

Steps (the source gives no order; links and order are inferred where one step's product is used by another):

Reaction 1: Influx of Al3+
Al3+ [extracellular region] -> Al3+ [cytosol]
Enzyme or catalyst: Homologues of NRAMP1 [plasma membrane], aluminum ion transmembrane transporter activity
Where:
  Al3+ = aluminium(3+)
  Homologues of NRAMP1 = any of LOC104452370, LOC104450525, LOC104450921, LOC104430696
Leads to: step 2

Reaction 2: Sequesteration of Al
Al3+ [cytosol] -> Al3+ [plant-type vacuole lumen]
Enzyme or catalyst: LOC104419431 [plant-type vacuole membrane], ABC-type transporter activity

Reaction 3: Efflux of UDP-Glucose
UDP-Glc [cytosol] -> UDP-Glc [extracellular region]
Enzyme or catalyst: STAR1:STAR2 [plasma membrane], UDP-glucose transmembrane transporter activity
Where:
  UDP-Glc = UDP-alpha-D-glucose(2-)
  STAR1:STAR2 = complex of LOC104423016, Homologues of STAR2
  Homologues of STAR2 = any of LOC104426512, LOC104436112

Reaction 4: Influx of Mg++
Mg2+ [extracellular region] -> Mg2+ [cytosol]
Enzyme or catalyst: Homologues of MGT1 [plasma membrane], magnesium ion transmembrane transporter activity
Where:
  Homologues of MGT1 = any of LOC104418017, EUGRSUZ_I000931

Reaction 5: Efflux of citrate
CIT [cytosol] -> CIT [extracellular region]
Enzyme or catalyst: Homologues of FRDL2 [plasma membrane], citrate transmembrane transporter activity
Where:
  CIT = citrate(3-)
  Homologues of FRDL2 = any of LOC104445285, LOC104421517, LOC104454656, LOC104454660

Members (14): EUGRSUZ_I000931, LOC104418017, LOC104419431, LOC104421517, LOC104423016, LOC104426512, LOC104430696, LOC104436112, LOC104445285, LOC104450525, LOC104450921, LOC104452370, LOC104454656, LOC104454660